EMBL GEMs Lampropedia hyalina DSM 16112: Tyrosine metabolism
Organism: Lampropedia hyalina DSM 16112
4 reactions and 2 genes.
The model file names no subsystems; reactions are grouped by the subsystem or pathway that their identifiers have in BiGG, VMH, KEGG or MetaCyc, so a group may be only a fragment of its pathway.

1. 4 carboxy 2 hydroxymuconate 6 semialdehyde dehydrogenase (4C2HM6SADH), EC 1.2.1.60
   H2O + Nicotinamide adenine dinucleotide + 2-Hydroxy-5-carboxymethylmuconate-Semialdehyde => 2 H+ + Nicotinamide adenine dinucleotide - reduced + 5-Carboxymethyl-2-hydroxymuconate  (cytosol)

2. 5 carboxymethyl 2 hydroxymuconate delta isomerase (5CM2HMUDI), EC 5.3.3.10
   5-Carboxymethyl-2-hydroxymuconate => 5-Carboxy-2-oxohept-3-enedioate  (cytosol)

3. 2-hydroxyhepta-2,4-diene-1,7-dioate isomerase (HHDDI)
   2-Hydroxyhepta-2-4-dienedioate <=> 2-Oxohept-3-ene-1,7-dioate  (cytosol)
   Genes: WP_073355090.1

4. 2-oxo-hept-3-ene-1,7-dioate hydratase (OHEDH), EC 4.2.1.-
   H2O + 2-Oxohept-3-ene-1,7-dioate => 2,4-Dihydroxyhept-2-enedioate  (cytosol)
   Genes: WP_073355782.1

Genes: WP_073355090.1, WP_073355782.1